Organism: Malus domestica

Inferred computationally, by protein orthology, from the curated rice pathway; names of forms and residue numbers follow that pathway's proteins.

Steps (the source gives no order):

1. isopentenyl-diphosphate delta-isomerase
IPPP -> DMAPP
Compartment: plastid stroma
Catalysed by: Homologues of hydrolase (LOC_OS05G34180.1), isopentenyl-diphosphate delta-isomerase activity (EC 5.3.3.2)
Where:
  IPPP = isopentenyl diphosphate(3-)
  DMAPP = prenyl diphosphate
  Homologues of hydrolase (LOC_OS05G34180.1) = any of LOC103414031, MD04G0184800
Follows, from another pathway: 1-hydroxy-2-methyl-2-(E)-butenyl 4-diphosphate+NAD(P)H+H+->delta3-isopentenyl-PP+NAD(P)++H2O

2. a trans-polyisoprenyln-PP+delta3-isopentenyl-PP->a trans-polyisoprenyln-PP+diphosphate
a trans-polyisoprenyln-PP + IPPP -> a trans-polyisoprenyln-PP + PPi
Compartment: plastid stroma
Catalysed by: Homologues of polyprenyl synthetase (LOC_OS05G50550.1), transferase activity, transferring alkyl or aryl (other than methyl) groups (EC 2.5, 2.5.1)
Where:
  Homologues of polyprenyl synthetase (LOC_OS05G50550.1) = any of LOC103448906, LOC103427372

3. di-trans,poly-cis-decaprenylcistransferase
a cis,trans-polyisoprenyln-PP + IPPP -> a cis,trans-polyisoprenyln-PP + PPi
Compartment: plastid stroma
Catalysed by: Homologues of dehydrodolichyl diphosphate synthase (LOC_OS07G41680.1), transferase activity, transferring alkyl or aryl (other than methyl) groups (EC 2.5, 2.5.1)
Where:
  Homologues of dehydrodolichyl diphosphate synthase (LOC_OS07G41680.1) = any of LOC103431546, LOC103400423, LOC103432740

Genes (7): LOC103400423, LOC103414031, LOC103427372, LOC103431546, LOC103432740, LOC103448906, MD04G0184800

These steps make up the pathway: Polyisoprenoid biosynthesis
Plant Reactome R-MDO-1119367; GO: isoprenoid biosynthetic process (GO:0008299)

Parent pathway: Secondary metabolism